Organism: Brassica napus
Source: MapMan bin assignment (PLAZA 5.0)

Genes assigned to this bin (4):
A02p33280, C02p51210, A07p16860, C07p24670

MapMan bin: Cell cycle organisation > DNA replication > elongation > DNA polymerase alpha complex > catalytic component POLA1
Identifier: 13.2.3.1.1
Parent bin: Cell cycle organisation > DNA replication > elongation > DNA polymerase alpha complex
